Carbohydrate-active enzymes of one genome, by CAZy family (locus or protein name [GenBank protein]).
Glycoside Hydrolases (GH) in 106 proteins; GlycosylTransferases (GT) in 86 proteins; Polysaccharide Lyases (PL) in 1 proteins; Carbohydrate Esterases (CE) in 13 proteins; Auxiliary Activitys (AA) in 2 proteins; Carbohydrate-Binding Modules (CBM) in 75 proteins

GH1
  ACR68M_32125 [XZC35087.1]
  ACR68M_04900 [XZC36607.1]
  ACR68M_27775 [XZC34292.1]
  ACR68M_01575 [XZC35982.1]
GH3
  ACR68M_27420 [XZC34223.1]
  ACR68M_11225 [XZC37770.1]
GH4
  ACR68M_08820 [XZC37335.1]
GH5
  ACR68M_33325 [XZC35306.1]
  ACR68M_08965 [XZC37361.1]
GH6
  ACR68M_22770 [XZC33369.1]
GH6+CBM2
  ACR68M_27805 [XZC34298.1]
GH10+CBM13+CBM13
  ACR68M_32180 [XZC35098.1]
GH10+CBM13+GH62
  ACR68M_31670 [XZC35014.1]
GH12+CBM13
  ACR68M_32185 [XZC35099.1]
GH12+CBM13+CBM13
  ACR68M_34505 [XZC35535.1]
  ACR68M_06795 [XZC36966.1]
GH13
  ACR68M_10585 (TreS) [XZC37650.1]
  ACR68M_10580 [XZC39050.1]
  ACR68M_26795 (TreY) [XZC34106.1]
  ACR68M_02865 [XZC36218.1]
GH13+CBM20
  ACR68M_28800 [XZC34486.1]
  ACR68M_25295 [XZC33825.1]
GH13+CBM41+CBM41+CBM48+GH13
  ACR68M_25270 (PulA) [XZC33820.1]
GH15
  ACR68M_07420 [XZC37083.1]
  ACR68M_04000 [XZC36434.1]
  ACR68M_31515 [XZC34984.1]
  ACR68M_18565 [XZC32596.1]
GH16
  ACR68M_03935 [XZC36421.1]
  ACR68M_33795 [XZC35399.1]
  ACR68M_28375 [XZC34404.1]
  ACR68M_05615 [XZC36746.1]
  ACR68M_03950 [XZC36424.1]
  ACR68M_04675 [XZC36563.1]
GH18
  ACR68M_05400 [XZC36704.1]
  ACR68M_00515 [XZC35784.1]
  ACR68M_33250 [XZC39271.1]
  ACR68M_23580 [XZC33511.1]
  ACR68M_01380 [XZC39284.1]
GH18+CBM16
  ACR68M_05305 [XZC36685.1]
GH18+CBM5
  ACR68M_04790 [XZC36585.1]
  ACR68M_24795 [XZC33729.1]
  ACR68M_22655 [XZC33349.1]
GH20
  ACR68M_22315 [XZC33288.1]
GH20+CBM13
  ACR68M_32560 [XZC35166.1]
GH20+CBM32+CBM13
  ACR68M_11265 [XZC37777.1]
GH23
  ACR68M_25365 [XZC33838.1]
  ACR68M_14175 [XZC39095.1]
GH25
  ACR68M_32985 [XZC35244.1]
GH26+CBM59+CBM59
  ACR68M_14820 [XZC38421.1]
GH27+CBM13
  ACR68M_00625 [XZC35804.1]
  ACR68M_28320 [XZC39222.1]
  ACR68M_31565 [XZC34993.1]
GH27+CBM35
  ACR68M_32890 [XZC35226.1]
GH27+CBM51+CBM51
  ACR68M_27140 [XZC39213.1]
GH27+CBMnc
  ACR68M_31960 [XZC35055.1]
GH31
  ACR68M_32625 [XZC35177.1]
GH31+CBM51
  ACR68M_03085 [XZC36262.1]
GH36
  ACR68M_29100 [XZC34544.1]
GH39
  ACR68M_21135 [XZC33072.1]
GH42
  ACR68M_33440 [XZC35329.1]
GH43+CBM91
  ACR68M_32155 [XZC35093.1]
GH46
  ACR68M_29325 [XZC34583.1]
GH47
  ACR68M_02190 (fragment) [XZC36096.1]
GH51
  ACR68M_31840 (fragment) [XZC39252.1]
GH54+CBM42
  ACR68M_31795 [XZC35029.1]
  ACR68M_31790 [XZC35028.1]
GH59+CBM13
  ACR68M_01660 [XZC35998.1]
  ACR68M_01655 [XZC35997.1]
GH63
  ACR68M_33445 [XZC35330.1]
GH64+CBM6
  ACR68M_03225 [XZC36283.1]
GH65
  ACR68M_14540 [XZC38372.1]
GH77
  ACR68M_08690 (MalQ) [XZC37312.1]
GH84+CBMnc+CBM32
  ACR68M_08785 [XZC37329.1]
GH92
  ACR68M_31935 [XZC35051.1]
GH176
  ACR68M_09340 [XZC39033.1]
GH178
  ACR68M_24910 [XZC33751.1]
GH183
  ACR68M_28465 [XZC34421.1]
GH184
  ACR68M_30545 [XZC34803.1]
  ACR68M_28460 [XZC34420.1]
  ACR68M_11710 [XZC37857.1]
  ACR68M_19035 [XZC32686.1]
GHnc
  ACR68M_04400 [XZC36510.1]
  ACR68M_07745 [XZC37139.1]
  ACR68M_28470 (fragment) [XZC34422.1]
  ACR68M_28410 [XZC34410.1]
GHnc+CBM50
  ACR68M_02850 [XZC36215.1]
  ACR68M_07310 [XZC37065.1]
  ACR68M_12665 [XZC38032.1]
  ACR68M_01040 [XZC35886.1]
GT1
  ACR68M_21750 [XZC33186.1]
  ACR68M_04865 [XZC36600.1]
  ACR68M_00285 [XZC35744.1]
  ACR68M_27835 [XZC34304.1]
  ACR68M_00730 [XZC35825.1]
GT2
  ACR68M_27710 [XZC34279.1]
  ACR68M_03975 [XZC36429.1]
  ACR68M_03965 [XZC36427.1]
  ACR68M_21985 [XZC33228.1]
  ACR68M_06695 [XZC36948.1]
  ACR68M_21540 [XZC33149.1]
  ACR68M_27735 [XZC34284.1]
  ACR68M_20900 [XZC33027.1]
  ACR68M_30280 [XZC34755.1]
  ACR68M_16495 [XZC38739.1]
  ACR68M_19055 [XZC32690.1]
  ACR68M_27745 [XZC34286.1]
  ACR68M_06360 [XZC36885.1]
  ACR68M_33790 [XZC35398.1]
  ACR68M_13200 [XZC38126.1]
  ACR68M_15645 [XZC38577.1]
  ACR68M_18180 [XZC32527.1]
  ACR68M_21550 [XZC33151.1]
  ACR68M_18700 [XZC32623.1]
  ACR68M_20905 [XZC33028.1]
  ACR68M_31905 [XZC35045.1]
  ACR68M_18110 [XZC32514.1]
  ACR68M_20440 [XZC32949.1]
  ACR68M_03985 [XZC36431.1]
  ACR68M_20435 [XZC32948.1]
  ACR68M_22780 [XZC33371.1]
  ACR68M_10205 [XZC37578.1]
  ACR68M_02545 [XZC36161.1]
  ACR68M_22715 [XZC33360.1]
  ACR68M_03980 [XZC36430.1]
  ACR68M_13775 [XZC38235.1]
  ACR68M_24560 [XZC33684.1]
  ACR68M_21095 [XZC33064.1]
GT4
  ACR68M_21105 [XZC33066.1]
  ACR68M_27815 (fragment) [XZC34300.1]
  ACR68M_07760 [XZC37142.1]
  ACR68M_05915 (MshA) [XZC38992.1]
  ACR68M_32135 [XZC35089.1]
  ACR68M_32140 [XZC35090.1]
  ACR68M_21130 [XZC33071.1]
  ACR68M_07785 [XZC39012.1]
  ACR68M_20445 [XZC32950.1]
  ACR68M_24900 [XZC33749.1]
  ACR68M_29815 [XZC34667.1]
  ACR68M_21115 [XZC33068.1]
  ACR68M_25865 [XZC33931.1]
  ACR68M_18220 [XZC32533.1]
  ACR68M_07425 [XZC37084.1]
  ACR68M_11540 [XZC37826.1]
  ACR68M_06345 [XZC36882.1]
  ACR68M_02570 [XZC36165.1]
  ACR68M_18705 [XZC32624.1]
  ACR68M_17230 (GlgA) [XZC38874.1]
  ACR68M_19565 (MshA) [XZC32785.1]
GT20
  ACR68M_13865 [XZC38252.1]
GT26
  ACR68M_27770 [XZC34291.1]
GT28
  ACR68M_10655 [XZC37662.1]
  ACR68M_24270 [XZC33632.1]
  ACR68M_26120 (MurG) [XZC33976.1]
GT35
  ACR68M_10575 (GlgP) [XZC37649.1]
GT39
  ACR68M_24820 [XZC33734.1]
  ACR68M_12890 [XZC38073.1]
GT51
  ACR68M_22695 [XZC33356.1]
  ACR68M_18120 [XZC32516.1]
  ACR68M_16380 [XZC38716.1]
  ACR68M_00520 [XZC35785.1]
  ACR68M_34265 [XZC35490.1]
  ACR68M_25175 [XZC33801.1]
GT81
  ACR68M_13860 [XZC38251.1]
GT87
  ACR68M_22465 [XZC33313.1]
GT119
  ACR68M_23725 (RodA) [XZC33535.1]
  ACR68M_12930 [XZC38080.1]
  ACR68M_15775 [XZC38599.1]
  ACR68M_26115 (FtsW) [XZC33975.1]
GTnc
  ACR68M_28235 [XZC39220.1]
  ACR68M_06365 [XZC36886.1]
  ACR68M_15650 [XZC38578.1]
  ACR68M_22035 [XZC33238.1]
  ACR68M_03155 [XZC36273.1]
PL9
  ACR68M_14855 [XZC38428.1]
CE1+CBM13
  ACR68M_31680 (fragment) [XZC35015.1]
CE4
  ACR68M_00510 [XZC35783.1]
  ACR68M_24205 [XZC33623.1]
  ACR68M_24265 [XZC33631.1]
  ACR68M_00530 [XZC35787.1]
  ACR68M_26830 [XZC34113.1]
  ACR68M_00535 [XZC35788.1]
  ACR68M_31785 (fragment) [XZC35027.1]
CE4+GT2
  ACR68M_04390 [XZC38984.1]
  ACR68M_06175 [XZC36850.1]
CE9
  ACR68M_13910 (NagA) [XZC38261.1]
CE14
  ACR68M_12475 (McA) [XZC37995.1]
  ACR68M_11770 (MshB) [XZC37867.1]
AA10
  ACR68M_22750 [XZC33365.1]
  ACR68M_19585 [XZC32789.1]
CBM2+GH18
  ACR68M_02685 [XZC36186.1]
  ACR68M_02970 [XZC36239.1]
  ACR68M_22460 [XZC33312.1]
CBM2+GH5
  ACR68M_27800 [XZC34297.1]
CBM3+GHnc
  ACR68M_19060 [XZC32691.1]
CBM5
  ACR68M_18190 [XZC39123.1]
CBM13
  ACR68M_28450 [XZC34418.1]
  ACR68M_00335 [XZC35753.1]
  ACR68M_20190 [XZC32901.1]
  ACR68M_33210 [XZC35286.1]
  ACR68M_08485 [XZC37275.1]
  ACR68M_04580 [XZC36545.1]
  ACR68M_22605 [XZC33340.1]
  ACR68M_15495 [XZC38549.1]
CBM13+GH74
  ACR68M_31660 [XZC35012.1]
CBM16
  ACR68M_04785 [XZC36584.1]
  ACR68M_27260 [XZC34192.1]
CBM16+GH18
  ACR68M_12130 [XZC37932.1]
  ACR68M_22950 [XZC33403.1]
  ACR68M_27290 [XZC34197.1]
CBM32
  ACR68M_32620 [XZC35176.1]
CBM32+GH55
  ACR68M_06420 [XZC36897.1]
CBM35
  ACR68M_13915 [XZC38262.1]
CBM48+GH13
  ACR68M_10595 (GlgB) [XZC37652.1]
  ACR68M_10545 (GlgX) [XZC37643.1]
  ACR68M_17220 (GlgX) [XZC38872.1]
  ACR68M_26805 (GlgX) [XZC34108.1]
  ACR68M_26790 (TreZ) [XZC34105.1]
CBM50
  ACR68M_05690 [XZC36760.1]
  ACR68M_04180 [XZC36470.1]
  ACR68M_01135 [XZC35904.1]
  ACR68M_31975 [XZC35058.1]
CBM50+GH23
  ACR68M_03710 [XZC36377.1]
CBM63
  ACR68M_31745 [XZC35022.1]
CBM92
  ACR68M_03010 [XZC36247.1]
CBMnc
  ACR68M_31730 (fragment) [XZC35020.1]
  ACR68M_31695 (fragment) [XZC39248.1]

This is Kitasatospora sp. McL0602.